Biotin biosynthesis in Streptosporangium minutum

Class: Cofactor biosynthesis. Proteins placed by automatic annotation (unreviewed entries).

Sub-pathway: biotin from 7,8-diaminononanoate
Step 1 of 2: dethiobiotin synthase (EC 6.3.3.3). Genes: bioD (CA984_02915, A0A243RWF7)
  (7R,8S)-7,8-diammoniononanoate + CO2 + ATP = (4R,5S)-dethiobiotin + ADP + phosphate + 3 H(+) [RHEA:15805]
